A KEGG organism pathway
Organism: Arsenophonus sp. aPb (Prokaryotes > Bacteria > Enterobacteria > Arsenophonus)
Derived from the reference map by orthology, which does not show that the pathway is active here.
Only part of this genome's gene assignments is listed here.

[Genes]
  ligA (QE177_09640): DNA ligase (NAD+) [K01972; EC 6.5.1.2]
  ligB (QE177_13985): DNA ligase (NAD+) [K01972; EC 6.5.1.2]
  dnaB (QE177_11955): replicative DNA helicase [K02314; EC 5.6.2.3]
  dnaG (QE177_02265): DNA primase [K02316; EC 2.7.7.101]
  polA (QE177_13770): DNA polymerase I [K02335; EC 2.7.7.7]
  dnaE (QE177_02690): DNA polymerase III subunit alpha [K02337; EC 2.7.7.7]
  dnaN (QE177_00010): DNA polymerase III subunit beta [K02338; EC 2.7.7.7]
  dnaQ (QE177_03220): DNA polymerase III subunit epsilon [K02342; EC 2.7.7.7]
  dnaX (QE177_11115): DNA polymerase III subunit gamma/tau [K02343; EC 2.7.7.7]
  rnhA (QE177_03215): ribonuclease HI [K03469; EC 3.1.26.4]
  rnhB (QE177_02685): ribonuclease HII [K03470; EC 3.1.26.4]

This pathway is DNA replication - Arsenophonus sp. aPb.
KEGG pathway arse03030
Class: Genetic Information Processing > Replication and repair
